coumarin biosynthesis (via 2-coumarate)

Organism: Helianthus annuus
Source: SunflowerCyc enzyme list, placed on PMN pathways by enzyme name (computationally predicted pathway/genome database)

Reaction steps:
1. H+ + trans-cinnamate + dioxygen + NADPH => H2O + NADP+ + 2-coumarate (EC 1.14.13.14; TRANS-CINNAMATE-2-MONOOXYGENASE-RXN)
   no enzyme is linked to this step in the database
2. UDP-α-D-glucose + 2-coumarate => H+ + trans-β-D-glucosyl-2-hydroxycinnamate + UDP (EC 2.4.1.114; 2.4.1.114-RXN)
   enzyme: o-coumarate glucosyltransferase, encoded by HanXRQChr04g0101611, HanXRQChr10g0301641, HanXRQChr10g0301791
3. trans-β-D-glucosyl-2-hydroxycinnamate => cis-β-D-glucosyl-2-hydroxycinnamate (EC 5.2.1; RXN-8035)
   no enzyme is linked to this step in the database
4. cis-β-D-glucosyl-2-hydroxycinnamate + H2O => coumarinate + D-glucopyranose (EC 3.2.1.21; RXN-8036)
   no enzyme is linked to this step in the database
5. H+ + coumarinate => coumarin + H2O (RXN-8037; spontaneous)

Genes (3): HanXRQChr04g0101611, HanXRQChr10g0301641, HanXRQChr10g0301791

Identifier: PWY-5176
Pathway class: Coumarins Biosynthesis
Linked pathways: trans-cinnamate -> phenylpropanoid biosynthesis, initial reactions
Evidence in the reference record: experimental
References: PMID 15579073, 16472213, 15579072, 4153528, 13917373, 16661155, 14458750, 13753452, 5921806, 16656000, 5836500, 16662108, 13673026

Summary (from the reference record of this pathway):
ARACYC The presence of this pathway in Arabidopsis has been inferred based on the observation of o- and p-coumarate in Arabidopsis metabolite profilies (Sumner, personal communication). METACYC General background: A widespread group of phenolics in plants termed coumarins constitute lactones of phenylpropanoids with a 2H-benzopyran-2-one nucleus. At least 1000 natural occurring coumarins, among them about 300 simple coumarins have been found in many families of higher plants with an especially high number of structural variations encountered in the Apiaceae. The biosynthesis of the simplest member described in this pathway, i.e. coumarin represents both the specific compound and serves as an eponym of the entire compound class. Coumarin belongs to the most common coumarins in plants. The numerous pharmacological and physiological effects of coumarin and its more complex derivatives such as the furanocoumarins and prenylated coumarins have drawn significant interest of researchers across different scientific areas. Coumarins are known to exhibit anti-inflammatory as well as antioxidant activities and often serve as model compounds for synthetic drugs [PMID 15579073] [PMID 16472213]. Moreover, extensive research into their pharmacological and therapeutic properties for many years has resulted in the acknowledgment of their therapeutic role in the treatment of cancer [PMID 15579072]. About the pathway: In contrast to most of the coumarins, which are biosynthesized through 4-coumaric acid and umbelliferone, the formation of coumarin occurs via 2-coumaric acid [PMID 4153528]. In general phenylalanine and trans-cinnamic acid are considered the precursor for the coumarin biosynthesis but Stoker [PMID 13917373] also reported the formation of coumarin from cis-cinnamic acid. Although free coumarin is found in small amounts in plants their β-glucoside(s) is the predominant accumulating compound. The corresponding glucosyltransferase has been partially purified from and characterized in Melilotus alba [PMID 16661155]. Interestingly, the formed trans-2-coumarate β-D-glucoside was not accepted as substrate for the subsequent β-glucosidase reaction. The enzyme only catalyzed the cis-isomer, i.e. coumarinic acid β-D-glucoside (also referred to as bound coumarin - [PMID 14458750]) forming coumarinate [PMID 13753452]. The way the isomerization occurs is not entirely resolved. While there is strong evidence that the trans-cis isomerization occurs spontaneously by means of UV-light [PMID 5921806] [PMID 16656000] the existence of a light-induced isomerase enzyme system has not been ruled out. Stoker [PMID 5836500] presented evidence for the involvement of an isomerase system in this process and found that plants kept in daylight or in the dark did not significantly differ with regard to the amount of coumarin. The last step of the pathway is the spontaneous lactonization of coumarinate forming coumarin. The typical 'hay' smell of coumarin is only found when plants are wounded. It has been established that the glucosylated coumarins accumulate in the vacuole while the β-glucosidase is located to the extraplasmatic space [PMID 16662108]. Hence, the physical contact of the enzyme and its substrate (coumarin glucosides) only occurs after the breakup of the cell and its organelles. Coumarin itself is not a dead end product but is rather readily further metabolized [PMID 13673026].
